Gut microbiome atlas model msp_0484: Tryptophan metabolism
Organism: unclassified Faecalibacterium (metagenomic species pangenome msp_0484)
5 reactions.
The model file names no subsystems; reactions are grouped by the subsystem or pathway that their identifiers have in BiGG, VMH, KEGG or MetaCyc, so a group may be only a fragment of its pathway.

reaction | equation | compartment | EC | gene rule | PMID
L-Tryptophan:oxygen 2-oxidoreductase(decarboxylating) | O2 + L-Tryptophan -> H2O + CO2 + Indole-3-acetamide | cytosol | 1.13.12.3 | - | -
Indole-3-acetamide amidohydrolase | H2O + Indole-3-acetamide -> NH3 + Indoleacetate | cytosol | 3.5.1.4 | - | -
N-Formylanthranilate amidohydrolase | H2O + Formylanthranilate <-> Formate + H+ + Anthranilate | cytosol | 3.5.1.9 | - | -
N-Formyl-L-kynurenine amidohydrolase | H2O + N-Formylkynurenine <-> Formate + H+ + L-Kynurenine | cytosol | 3.5.1.9 | - | -
Aryl-formylamine amidohydrolase | H2O + 5-Hydroxy-N-formylkynurenine <-> Formate + H+ + 5-Hydroxykynurenine | cytosol | 3.5.1.9 | - | -